Thiamine diphosphate biosynthesis in Stackebrandtia nassauensis DSM 44728

Class: Cofactor biosynthesis. Proteins placed by automatic annotation (unreviewed entries).

Sub-pathway: 4-amino-2-methyl-5-diphosphomethylpyrimidine from 5-amino-1-(5-phospho-D-ribosyl)imidazole
Step 2 of 3: hydroxymethylpyrimidine kinase (EC 2.7.1.49); phosphooxymethylpyrimidine kinase (EC 2.7.4.7). Genes: Snas_0915 (D3Q917)
  4-amino-5-hydroxymethyl-2-methylpyrimidine + ATP = 4-amino-2-methyl-5-(phosphooxymethyl)pyrimidine + ADP + H(+) [RHEA:23096]
  4-amino-2-methyl-5-(phosphooxymethyl)pyrimidine + ATP = 4-amino-2-methyl-5-(diphosphooxymethyl)pyrimidine + ADP [RHEA:19893]

Sub-pathway: thiamine phosphate from 4-amino-2-methyl-5-diphosphomethylpyrimidine and 4-methyl-5-(2-phosphoethyl)-thiazole
Step 1 of 1: thiamine phosphate synthase (EC 2.5.1.3). Genes: thiE (Snas_0911, D3Q913)
  2-(2-carboxy-4-methylthiazol-5-yl)ethyl phosphate + 4-amino-2-methyl-5-(diphosphooxymethyl)pyrimidine + 2 H(+) = thiamine phosphate + CO2 + diphosphate [RHEA:47848]
  4-methyl-5-(2-phosphooxyethyl)-thiazole + 4-amino-2-methyl-5-(diphosphooxymethyl)pyrimidine + H(+) = thiamine phosphate + diphosphate [RHEA:22328]
  2-[(2R,5Z)-2-carboxy-4-methylthiazol-5(2H)-ylidene]ethyl phosphate + 4-amino-2-methyl-5-(diphosphooxymethyl)pyrimidine + 2 H(+) = thiamine phosphate + CO2 + diphosphate [RHEA:47844]

Sub-pathway: thiamine diphosphate from thiamine phosphate
Step 1 of 1: thiamine-phosphate kinase (EC 2.7.4.16). Genes: thiL (Snas_2111, D3Q0R9)
  thiamine phosphate + ATP = thiamine diphosphate + ADP [RHEA:15913]

Not placed at a step:
Member: glycine oxidase (EC 1.4.3.19). Genes: Snas_0912 (D3Q914)
  glycine + O2 + H2O = glyoxylate + H2O2 + NH4(+) [RHEA:11532]
Member: phosphomethylpyrimidine synthase (EC 4.1.99.17). Genes: thiC (Snas_0916, D3Q918)
  5-amino-1-(5-phospho-beta-D-ribosyl)imidazole + S-adenosyl-L-methionine = 4-amino-2-methyl-5-(phosphooxymethyl)pyrimidine + CO + 5'-deoxyadenosine + formate + L-methionine + 3 H(+) [RHEA:24840]
Member: thiazole synthase (EC 2.8.1.10). Genes: thiG (Snas_0914, D3Q916)
  [ThiS sulfur-carrier protein]-C-terminal-Gly-aminoethanethioate + 2-iminoacetate + 1-deoxy-D-xylulose 5-phosphate = [ThiS sulfur-carrier protein]-C-terminal Gly-Gly + 2-[(2R,5Z)-2-carboxy-4-methylthiazol-5(2H)-ylidene]ethyl phosphate + 2 H2O + H(+) [RHEA:26297]
